# Fatty acid elongation - Pogoniulus pusillus (red-fronted tinkerbird)
KEGG pathway ppus00062
Organism: Pogoniulus pusillus (red-fronted tinkerbird) (Eukaryotes > Animals > Birds > other Telluraves)
Derived from the reference map by orthology, which does not show that the pathway is active here.
Only part of this genome's gene assignments is listed here.
Class: Metabolism > Lipid metabolism

## Fatty acid elongation in mitochondria (module M00085, complete in this genome)
1. Acyl-CoA + Acetyl-CoA => 3-Oxoacyl-CoA. Acyl-CoA + Acetyl-CoA <=> CoA + 3-Oxoacyl-CoA (R00391, EC 2.3.1.16). Catalysed by acetyl-CoA acyltransferase 2: ACAA2 (135173445); acetyl-CoA acyltransferase: HADHB (135176991).
2. 3-Oxoacyl-CoA <=> (3S)-3-Hydroxyacyl-CoA. (3S)-3-Hydroxyacyl-CoA + NAD+ <=> 3-Oxoacyl-CoA + NADH + H+ (R01778, EC 1.1.1.211, 1.1.1.35). Catalysed by 3-hydroxyacyl-CoA dehydrogenase: HADH (135178026); enoyl-CoA hydratase / long-chain 3-hydroxyacyl-CoA dehydrogenase: HADHA (135176990).
3. (3S)-3-Hydroxyacyl-CoA <=> trans-2,3-Dehydroacyl-CoA. (3S)-3-Hydroxyacyl-CoA <=> trans-2,3-Dehydroacyl-CoA + H2O (R02685, EC 4.2.1.17). Catalysed by enoyl-CoA hydratase: ECHS1 (135176176); enoyl-CoA hydratase / long-chain 3-hydroxyacyl-CoA dehydrogenase: HADHA.
4. trans-2,3-Dehydroacyl-CoA => Acyl-CoA. Acyl-CoA + NADP+ <=> trans-2,3-Dehydroacyl-CoA + NADPH + H+ (R07162, EC 1.3.1.38). Catalysed by mitochondrial enoyl-[acyl-carrier protein] reductase / trans-2-enoyl-CoA reductase: MECR (135190816).
5. From the substrate of step 1: Butanoyl-CoA + Acetyl-CoA => 3-Oxohexanoyl-CoA. Acetyl-CoA + Butanoyl-CoA <=> CoA + 3-Oxohexanoyl-CoA (R01177, EC 2.3.1.16). Catalysed by acetyl-CoA acyltransferase 2: ACAA2; acetyl-CoA acyltransferase: HADHB.
6. 3-Oxohexanoyl-CoA <=> (S)-Hydroxyhexanoyl-CoA. (S)-Hydroxyhexanoyl-CoA + NAD+ <=> 3-Oxohexanoyl-CoA + NADH + H+ (R04748, EC 1.1.1.211, 1.1.1.35). Catalysed by 3-hydroxyacyl-CoA dehydrogenase: HADH; enoyl-CoA hydratase / long-chain 3-hydroxyacyl-CoA dehydrogenase: HADHA.
7. (S)-Hydroxyhexanoyl-CoA <=> trans-Hex-2-enoyl-CoA. (S)-Hydroxyhexanoyl-CoA <=> trans-Hex-2-enoyl-CoA + H2O (R04749, EC 4.2.1.17). Catalysed by enoyl-CoA hydratase: ECHS1; enoyl-CoA hydratase / long-chain 3-hydroxyacyl-CoA dehydrogenase: HADHA.
8. trans-Hex-2-enoyl-CoA => Hexanoyl-CoA. trans-Hex-2-enoyl-CoA + NADPH + H+ <=> Hexanoyl-CoA + NADP+ (R06985, EC 1.3.1.38). Catalysed by mitochondrial enoyl-[acyl-carrier protein] reductase / trans-2-enoyl-CoA reductase: MECR.
9. Hexanoyl-CoA + Acetyl-CoA => 3-Oxooctanoyl-CoA. Hexanoyl-CoA + Acetyl-CoA <=> CoA + 3-Oxooctanoyl-CoA (R04747, EC 2.3.1.16). Catalysed by acetyl-CoA acyltransferase 2: ACAA2; acetyl-CoA acyltransferase: HADHB.
10. 3-Oxooctanoyl-CoA <=> (S)-3-Hydroxyoctanoyl-CoA. (S)-3-Hydroxyoctanoyl-CoA + NAD+ <=> 3-Oxooctanoyl-CoA + NADH + H+ (R04745, EC 1.1.1.211, 1.1.1.35). Catalysed by 3-hydroxyacyl-CoA dehydrogenase: HADH; enoyl-CoA hydratase / long-chain 3-hydroxyacyl-CoA dehydrogenase: HADHA.
11. (S)-3-Hydroxyoctanoyl-CoA <=> trans-Oct-2-enoyl-CoA. (S)-3-Hydroxyoctanoyl-CoA <=> trans-Oct-2-enoyl-CoA + H2O (R04746, EC 4.2.1.17). Catalysed by enoyl-CoA hydratase: ECHS1; enoyl-CoA hydratase / long-chain 3-hydroxyacyl-CoA dehydrogenase: HADHA.
12. trans-Oct-2-enoyl-CoA => Octanoyl-CoA. Octanoyl-CoA + NADP+ <=> trans-Oct-2-enoyl-CoA + NADPH + H+ (R03776, EC 1.3.1.38). Catalysed by mitochondrial enoyl-[acyl-carrier protein] reductase / trans-2-enoyl-CoA reductase: MECR.
13. Octanoyl-CoA + Acetyl-CoA => 3-Oxodecanoyl-CoA. Octanoyl-CoA + Acetyl-CoA <=> CoA + 3-Oxodecanoyl-CoA (R03778, EC 2.3.1.16). Catalysed by acetyl-CoA acyltransferase 2: ACAA2; acetyl-CoA acyltransferase: HADHB.
14. 3-Oxodecanoyl-CoA <=> (S)-Hydroxydecanoyl-CoA. (S)-Hydroxydecanoyl-CoA + NAD+ <=> 3-Oxodecanoyl-CoA + NADH + H+ (R04743, EC 1.1.1.211, 1.1.1.35). Catalysed by 3-hydroxyacyl-CoA dehydrogenase: HADH; enoyl-CoA hydratase / long-chain 3-hydroxyacyl-CoA dehydrogenase: HADHA.
15. (S)-Hydroxydecanoyl-CoA <=> trans-Dec-2-enoyl-CoA. (S)-Hydroxydecanoyl-CoA <=> trans-Dec-2-enoyl-CoA + H2O (R04744, EC 4.2.1.17). Catalysed by enoyl-CoA hydratase: ECHS1; enoyl-CoA hydratase / long-chain 3-hydroxyacyl-CoA dehydrogenase: HADHA.
16. trans-Dec-2-enoyl-CoA => Decanoyl-CoA. Decanoyl-CoA + NADP+ <=> trans-Dec-2-enoyl-CoA + NADPH + H+ (R04753, EC 1.3.1.38). Catalysed by mitochondrial enoyl-[acyl-carrier protein] reductase / trans-2-enoyl-CoA reductase: MECR.
17. Decanoyl-CoA + Acetyl-CoA => 3-Oxododecanoyl-CoA. Decanoyl-CoA + Acetyl-CoA <=> CoA + 3-Oxododecanoyl-CoA (R04742, EC 2.3.1.16). Catalysed by acetyl-CoA acyltransferase 2: ACAA2; acetyl-CoA acyltransferase: HADHB.
18. 3-Oxododecanoyl-CoA <=> (S)-3-Hydroxydodecanoyl-CoA. (S)-3-Hydroxydodecanoyl-CoA + NAD+ <=> 3-Oxododecanoyl-CoA + NADH + H+ (R04741, EC 1.1.1.211, 1.1.1.35). Catalysed by 3-hydroxyacyl-CoA dehydrogenase: HADH; enoyl-CoA hydratase / long-chain 3-hydroxyacyl-CoA dehydrogenase: HADHA.
19. (S)-3-Hydroxydodecanoyl-CoA <=> 2-trans-Dodecenoyl-CoA. (S)-3-Hydroxydodecanoyl-CoA <=> 2-trans-Dodecenoyl-CoA + H2O (R04170, EC 4.2.1.17). Catalysed by enoyl-CoA hydratase: ECHS1; enoyl-CoA hydratase / long-chain 3-hydroxyacyl-CoA dehydrogenase: HADHA.
20. 2-trans-Dodecenoyl-CoA => Lauroyl-CoA. Lauroyl-CoA + NADP+ <=> 2-trans-Dodecenoyl-CoA + NADPH + H+ (R03856, EC 1.3.1.38). Catalysed by mitochondrial enoyl-[acyl-carrier protein] reductase / trans-2-enoyl-CoA reductase: MECR.
21. Lauroyl-CoA + Acetyl-CoA => 3-Oxotetradecanoyl-CoA. Lauroyl-CoA + Acetyl-CoA <=> CoA + 3-Oxotetradecanoyl-CoA (R03858, EC 2.3.1.16). Catalysed by acetyl-CoA acyltransferase 2: ACAA2; acetyl-CoA acyltransferase: HADHB.
22. 3-Oxotetradecanoyl-CoA <=> (S)-3-Hydroxytetradecanoyl-CoA. (S)-3-Hydroxytetradecanoyl-CoA + NAD+ <=> 3-Oxotetradecanoyl-CoA + NADH (R04739, EC 1.1.1.211, 1.1.1.35). Catalysed by 3-hydroxyacyl-CoA dehydrogenase: HADH; enoyl-CoA hydratase / long-chain 3-hydroxyacyl-CoA dehydrogenase: HADHA.
23. (S)-3-Hydroxytetradecanoyl-CoA <=> trans-Tetradec-2-enoyl-CoA. (S)-3-Hydroxytetradecanoyl-CoA <=> trans-Tetradec-2-enoyl-CoA + H2O (R04740, EC 4.2.1.17). Catalysed by enoyl-CoA hydratase: ECHS1; enoyl-CoA hydratase / long-chain 3-hydroxyacyl-CoA dehydrogenase: HADHA.
24. trans-Tetradec-2-enoyl-CoA => Tetradecanoyl-CoA. Tetradecanoyl-CoA + NADP+ <=> trans-Tetradec-2-enoyl-CoA + NADPH + H+ (R03989, EC 1.3.1.38). Catalysed by mitochondrial enoyl-[acyl-carrier protein] reductase / trans-2-enoyl-CoA reductase: MECR.
25. Tetradecanoyl-CoA + Acetyl-CoA => 3-Oxopalmitoyl-CoA. Tetradecanoyl-CoA + Acetyl-CoA <=> CoA + 3-Oxopalmitoyl-CoA (R03991, EC 2.3.1.16). Catalysed by acetyl-CoA acyltransferase 2: ACAA2; acetyl-CoA acyltransferase: HADHB.
26. 3-Oxopalmitoyl-CoA <=> (S)-3-Hydroxyhexadecanoyl-CoA. (S)-3-Hydroxyhexadecanoyl-CoA + NAD+ <=> 3-Oxopalmitoyl-CoA + NADH + H+ (R04737, EC 1.1.1.211, 1.1.1.35). Catalysed by 3-hydroxyacyl-CoA dehydrogenase: HADH; enoyl-CoA hydratase / long-chain 3-hydroxyacyl-CoA dehydrogenase: HADHA.
27. (S)-3-Hydroxyhexadecanoyl-CoA <=> trans-Hexadec-2-enoyl-CoA. (S)-3-Hydroxyhexadecanoyl-CoA <=> trans-Hexadec-2-enoyl-CoA + H2O (R04738, EC 4.2.1.17). Catalysed by enoyl-CoA hydratase: ECHS1; enoyl-CoA hydratase / long-chain 3-hydroxyacyl-CoA dehydrogenase: HADHA.
28. trans-Hexadec-2-enoyl-CoA => Palmitoyl-CoA. Palmitoyl-CoA + NADP+ <=> trans-Hexadec-2-enoyl-CoA + NADPH + H+ (R01278, EC 1.3.1.38). Catalysed by mitochondrial enoyl-[acyl-carrier protein] reductase / trans-2-enoyl-CoA reductase: MECR.

## Further reactions
Palmitoyl-CoA => Hexadecanoic acid. Palmitoyl-CoA + H2O <=> CoA + Hexadecanoic acid (R01274, EC 3.1.2.2, 3.1.2.22). Catalysed by palmitoyl-protein thioesterase: PPT1 (135190990); acyl-coenzyme A thioesterase 7: ACOT7 (135190671).
Malonyl-CoA + Very-long-chain acyl-CoA => Very-long-chain 3-oxoacyl-CoA. Very-long-chain acyl-CoA + Malonyl-CoA <=> Very-long-chain 3-oxoacyl-CoA + CO2 + CoA (R10825, EC 2.3.1.199). Catalysed by elongation of very long chain fatty acids protein 6: ELOVL3 (135176502), ELOVL6 (135178042); elongation of very long chain fatty acids protein 2: ELOVL2 (135184806); elongation of very long chain fatty acids protein 5: ELOVL5 (135176661); elongation of very long chain fatty acids protein 1: ELOVL1 (135177588); elongation of very long chain fatty acids protein 4: 135174804, ELOVL4 (135189100); elongation of very long chain fatty acids protein 7: ELOVL7 (135173482).
Very-long-chain 3-oxoacyl-CoA => Very-long-chain (3R)-3-hydroxyacyl-CoA. Very-long-chain (3R)-3-hydroxyacyl-CoA + NADP+ <=> Very-long-chain 3-oxoacyl-CoA + NADPH + H+ (R10826, EC 1.1.1.330). Catalysed by 17beta-estradiol 17-dehydrogenase / very-long-chain 3-oxoacyl-CoA reductase: HSD17B12 (135180159).
Very-long-chain (3R)-3-hydroxyacyl-CoA => Very-long-chain trans-2,3-dehydroacyl-CoA. Very-long-chain (3R)-3-hydroxyacyl-CoA <=> Very-long-chain trans-2,3-dehydroacyl-CoA + H2O (R10827, EC 4.2.1.134). Catalysed by very-long-chain (3R)-3-hydroxyacyl-CoA dehydratase: HACD4 (135173508), HACD2 (135182651), HACD3 (135183107), HACD1 (135185534).
Very-long-chain trans-2,3-dehydroacyl-CoA => Long-chain acyl-CoA. Very-long-chain acyl-CoA + NADP+ <=> Very-long-chain trans-2,3-dehydroacyl-CoA + NADPH + H+ (R10828, EC 1.3.1.93). Catalysed by very-long-chain enoyl-CoA reductase: TECR (135174573), 135177684.
Long-chain acyl-CoA => Long-chain fatty acid. Long-chain acyl-CoA + H2O <=> Long-chain fatty acid + CoA (R09450, EC 3.1.2.2). Catalysed by acyl-coenzyme A thioesterase THEM4: 135192702; acyl-coenzyme A thioesterase 7: ACOT7; acyl-coenzyme A thioesterase MBLAC2: MBLAC2 (135173382).

## Modules complete in this genome
Fatty acid elongation in endoplasmic reticulum (M00415)
Fatty acid elongation in mitochondria (M00085)
